A KEGG organism pathway
Organism: Cryptococcus tetragattii (Eukaryotes > Fungi > Basidiomycetes > Tremellomycetes)
Genes are placed on KEGG's reference pathway by orthology. The organism may not use every step.

[Genes]
I308_100504 (91987362): DNA-directed RNA polymerase I subunit RPA1 [K02999; EC 2.7.7.6]
I308_101978 (91988836): DNA-directed RNA polymerase I subunit RPA12 [K03000]
I308_103602 (91990458): DNA-directed RNA polymerase I subunit RPA2 [K03002; EC 2.7.7.6]
I308_105134 (91991990): DNA-directed RNA polymerase I subunit RPA43 [K03004]
I308_102425 (91989282): DNA-directed RNA polymerase I subunit RPA49 [K03005]
I308_103149 (91990005): DNA-directed RNA polymerase II subunit RPB1 [K03006; EC 2.7.7.6]
I308_106784 (91993637): DNA-directed RNA polymerases I, II, and III subunit RPABC5 [K03007]
I308_102524 (91989381): DNA-directed RNA polymerase II subunit RPB11 [K03008]
I308_100672 (91987530): DNA-directed RNA polymerases I, II, and III subunit RPABC4 [K03009]
I308_100548 (91987406): DNA-directed RNA polymerase II subunit RPB2 [K03010; EC 2.7.7.6]
I308_103007 (91989863): DNA-directed RNA polymerase II subunit RPB3 [K03011]
I308_105434 (91992289): DNA-directed RNA polymerase II subunit RPB4 [K03012]
I308_100934 (91987792): DNA-directed RNA polymerases I, II, and III subunit RPABC1 [K03013]
I308_104710 (91991566): DNA-directed RNA polymerases I, II, and III subunit RPABC2 [K03014]
I308_100683 (91987541): DNA-directed RNA polymerase II subunit RPB7 [K03015]
I308_104801 (91991657): DNA-directed RNA polymerases I, II, and III subunit RPABC3 [K03016]
I308_103967 (91990823): DNA-directed RNA polymerase III subunit RPC1 [K03018; EC 2.7.7.6]
I308_104427 (91991283): DNA-directed RNA polymerase III subunit RPC11 [K03019]
I308_102427 (91989284): DNA-directed RNA polymerases I and III subunit RPAC2 [K03020]
I308_104577 (91991433): DNA-directed RNA polymerase III subunit RPC2 [K03021; EC 2.7.7.6]
I308_105507 (91992362): DNA-directed RNA polymerase III subunit RPC8 [K03022]
I308_103010 (91989866): DNA-directed RNA polymerase III subunit RPC3 [K03023]
I308_100194 (91987052): DNA-directed RNA polymerase III subunit RPC7 [K03024]
I308_103637 (91990493): DNA-directed RNA polymerase III subunit RPC6 [K03025]
I308_103487 (91990343): DNA-directed RNA polymerase III subunit RPC4 [K03026]
I308_100492 (91987350): DNA-directed RNA polymerases I and III subunit RPAC1 [K03027]
I308_101116 (91987974): DNA-directed RNA polymerase III subunit RPC5 [K14721]

This pathway is RNA polymerase - Cryptococcus tetragattii.
KEGG pathway cteg03020
Class: Genetic Information Processing > Transcription
